IMP biosynthesis via de novo pathway in Trichloromonas acetexigens

Class: Purine metabolism. Proteins placed by automatic annotation (unreviewed entries).

Sub-pathway: IMP from 5-formamido-1-(5-phospho-D-ribosyl)imidazole-4-carboxamide
Step 1 of 1: IMP cyclohydrolase (EC 3.5.4.10); phosphoribosylaminoimidazolecarboxamide formyltransferase (EC 2.1.2.3). Genes: purH (FL622_12850, A0A550J983)
  IMP + H2O = 5-formamido-1-(5-phospho-D-ribosyl)imidazole-4-carboxamide [RHEA:18445]
  (6R)-10-formyltetrahydrofolate + 5-amino-1-(5-phospho-beta-D-ribosyl)imidazole-4-carboxamide = 5-formamido-1-(5-phospho-D-ribosyl)imidazole-4-carboxamide + (6S)-5,6,7,8-tetrahydrofolate [RHEA:22192]

Sub-pathway: N(1)-(5-phospho-D-ribosyl)glycinamide from 5-phospho-alpha-D-ribose 1-diphosphate
Step 1 of 2: amidophosphoribosyltransferase (EC 2.4.2.14). Genes: purF (FL622_01995, A0A550JL80)
  5-phospho-beta-D-ribosylamine + L-glutamate + diphosphate = 5-phospho-alpha-D-ribose 1-diphosphate + L-glutamine + H2O [RHEA:14905]
Step 2 of 2: phosphoribosylamine--glycine ligase (EC 6.3.4.13). Genes: purD (FL622_12845, A0A550J977)
  5-phospho-beta-D-ribosylamine + glycine + ATP = N(1)-(5-phospho-beta-D-ribosyl)glycinamide + ADP + phosphate + H(+) [RHEA:17453]

Sub-pathway: N(2)-formyl-N(1)-(5-phospho-D-ribosyl)glycinamide from N(1)-(5-phospho-D-ribosyl)glycinamide (10-formyl THF route)
Step 1 of 1: phosphoribosylglycinamide formyltransferase 1 (EC 2.1.2.2). Genes: purN (FL622_01030, A0A550JKQ1)
  N(1)-(5-phospho-beta-D-ribosyl)glycinamide + (6R)-10-formyltetrahydrofolate = N(2)-formyl-N(1)-(5-phospho-beta-D-ribosyl)glycinamide + (6S)-5,6,7,8-tetrahydrofolate + H(+) [RHEA:15053]

Sub-pathway: 5-amino-1-(5-phospho-D-ribosyl)imidazole from N(2)-formyl-N(1)-(5-phospho-D-ribosyl)glycinamide
Step 1 of 2: phosphoribosylformylglycinamidine synthase (EC 6.3.5.3). Genes: purL (FL622_02005, A0A550JLA7)
  N(2)-formyl-N(1)-(5-phospho-beta-D-ribosyl)glycinamide + L-glutamine + ATP + H2O = 2-formamido-N(1)-(5-O-phospho-beta-D-ribosyl)acetamidine + L-glutamate + ADP + phosphate + H(+) [RHEA:17129]
Step 2 of 2: phosphoribosylformylglycinamidine cyclo-ligase (EC 6.3.3.1). Genes: purM (FL622_01035, A0A550JKQ3)
  2-formamido-N(1)-(5-O-phospho-beta-D-ribosyl)acetamidine + ATP = 5-amino-1-(5-phospho-beta-D-ribosyl)imidazole + ADP + phosphate + H(+) [RHEA:23032]

Sub-pathway: 5-amino-1-(5-phospho-D-ribosyl)imidazole-4-carboxylate from 5-amino-1-(5-phospho-D-ribosyl)imidazole (N5-CAIR route)
Step 2 of 2: 5-(carboxyamino)imidazole ribonucleotide mutase (EC 5.4.99.18). Genes: purE (FL622_12840, A0A550J979)
  5-carboxyamino-1-(5-phospho-D-ribosyl)imidazole + H(+) = 5-amino-1-(5-phospho-D-ribosyl)imidazole-4-carboxylate [RHEA:13193]

Sub-pathway: 5-amino-1-(5-phospho-D-ribosyl)imidazole-4-carboxamide from 5-amino-1-(5-phospho-D-ribosyl)imidazole-4-carboxylate
Step 1 of 2: phosphoribosylaminoimidazolesuccinocarboxamide synthase (EC 6.3.2.6). Genes: purC (FL622_11865, A0A550JAP9)
  5-amino-1-(5-phospho-D-ribosyl)imidazole-4-carboxylate + L-aspartate + ATP = (2S)-2-[5-amino-1-(5-phospho-beta-D-ribosyl)imidazole-4-carboxamido]succinate + ADP + phosphate + 2 H(+) [RHEA:22628]
Step 2 of 2: adenylosuccinate lyase (EC 4.3.2.2). Genes: purB (FL622_00490, A0A550JKF4)
  N(6)-(1,2-dicarboxyethyl)-AMP = fumarate + AMP [RHEA:16853]
  (2S)-2-[5-amino-1-(5-phospho-beta-D-ribosyl)imidazole-4-carboxamido]succinate = 5-amino-1-(5-phospho-beta-D-ribosyl)imidazole-4-carboxamide + fumarate [RHEA:23920]
